One subsystem of EMBL GEMs Robiginitalea myxolifaciens DSM 21019, a genome-scale metabolic model of Robiginitalea myxolifaciens DSM 21019: 3 reactions and 2 genes.
The model file names no subsystems; reactions are grouped by the subsystem or pathway that their identifiers have in BiGG, VMH, KEGG or MetaCyc, so a group may be only a fragment of its pathway.

- L-Arabinose + H+ + NADPH <-> NADP+ + L Arabinitol in the cytosol. Arabinose reductase (EC 1.1.1.2, 1.1.1.21), encoded by WP_092981277.1.
- H2O + Formamide -> Formate + Ammonium in the cytosol. FORAMD (EC 3.5.1.49), no gene assigned.
- Beta D glucose 6 phosphate <-> Beta D Glucose 1 phosphate in the cytosol. B phosphoglucomutase (EC 5.4.2.6), encoded by WP_092981834.1.

Subsystem: Carbohydrates and related molecules